One subsystem of EMBL GEMs Bacillus cellulosilyticus DSM 2522, a genome-scale metabolic model of Bacillus cellulosilyticus DSM 2522: 13 reactions and 16 genes.
The model file names no subsystems; reactions are grouped by the subsystem or pathway that their identifiers have in BiGG, VMH, KEGG or MetaCyc, so a group may be only a fragment of its pathway.

- Cys-Gly + H2O -> L-Cysteine + Glycine in the cytosol. Alanyl aminopeptidase (cys-gly) (EC 3.4.13.18), encoded by WP_013487152.1 or WP_013489828.1.
- O-Acetyl-L-serine + Reduced thioredoxin + Thiosulfate <-> Acetate + L-Cysteine + H+ + Sulfite + Oxidized thioredoxin in the cytosol. Cysteine synthase  Thiosulfate (EC 2.5.1.47, 2.5.1.49, 4.2.99.8), encoded by WP_013486707.1.
- L-Cysteine + H2O -> Hydrogen sulfide + Ammonium + Pyruvate in the cytosol. Cysteine Desulfhydrase (EC 4.4.1.8), encoded by WP_013486982.1 or WP_013487690.1.
- O-Acetyl-L-serine + Hydrogen sulfide -> Acetate + L-Cysteine + H+ in the cytosol. Cysteine synthase (EC 2.5.1.65), encoded by WP_013489873.1 or WP_013489921.1 or WP_013490030.1.
- L-Cysteine -> L-Alanine + Sulfur in the cytosol. Cysteine desulfurase, encoded by WP_013489828.1.
- O-Acetyl-L-serine + Hydrogen sulfide -> Acetate + L-Cysteine in the cytosol. Cysteine synthase (EC 2.5.1.47, 2.5.1.65), encoded by WP_013486707.1.
- ATP + GTP + H2O + Sulfate -> Adenosine 5'-phosphosulfate + GDP + Phosphate + Diphosphate in the cytosol. Sulfate adenyltransferase (EC 2.7.7.4), encoded by WP_013486748.1.
- Adenosine 5'-phosphosulfate + ATP -> ADP + H+ + 3'-Phosphoadenylyl sulfate in the cytosol. Adenylyl-sulfate kinase (EC 2.7.1.25), encoded by WP_013489925.1.
- 3'-Phosphoadenylyl sulfate + Reduced thioredoxin -> 2 H+ + Adenosine 3',5'-bisphosphate + Sulfite + Oxidized thioredoxin in the cytosol. Phosphoadenylyl-sulfate reductase (thioredoxin) (EC 1.8.4.8), encoded by WP_013489735.1 or WP_041809132.1.
- H2O + Adenosine 3',5'-bisphosphate -> AMP + Phosphate in the cytosol. 3',5'-bisphosphate nucleotidase (EC 3.1.3.7), no gene assigned.
- Acetyl-CoA + L-Serine <-> O-Acetyl-L-serine + CoA in the cytosol. Serine O-acetyltransferase (EC 2.3.1.30), encoded by WP_013486728.1 or WP_013488895.1.
- O-Acetyl-L-serine + Thiosulfate -> Acetate + S-Sulfo-L-cysteine in the cytosol. O-acetyl-L-serine sulfhydrylase (EC 2.5.1.47), encoded by WP_013486707.1 or WP_013489091.1 or WP_013489920.1.
- 2 Reduced glutathione + S-Sulfo-L-cysteine -> L-Cysteine + Oxidized glutathione + H+ + Sulfite in the cytosol. S-sulfo-L-cysteine sulfite lyase, no gene assigned.

Subsystem: Cysteine Metabolism